Organism: Tripterygium wilfordii
Source: MapMan bin assignment (PLAZA 5.0)

Genes assigned to this bin (2):
- TWI09G1117
- TWI73G0215

MapMan bin: Phytohormone action > brassinosteroid > biosynthesis > steroid 22-alpha-hydroxylase (DWF4)
Identifier: 11.3.1.1
Parent bin: Phytohormone action > brassinosteroid > biosynthesis
